Streptococcus pneumoniae JJA
============================

Carbohydrate-active enzymes of this genome, by CAZy family (locus or protein name [GenBank protein]).
Taxonomy ID: 488222
Lineage: cellular organisms; Bacteria; Bacillati; Bacillota; Bacilli; Lactobacillales; Streptococcaceae; Streptococcus; Streptococcus pneumoniae
Glycoside Hydrolases (GH) in 37 proteins; GlycosylTransferases (GT) in 34 proteins; Polysaccharide Lyases (PL) in 2 proteins; Carbohydrate Esterases (CE) in 3 proteins; Carbohydrate-Binding Modules (CBM) in 16 proteins

GH1
  SPJ_1102 (LacG) [ACO18396.1]
  SPJ_0275 [ACO18692.1]
  SPJ_2027 [ACO19094.1]
GH2+CBM71+CBM71
  SPJ_0596 [ACO19941.1]
GH13
  SPJ_1802 [ACO18566.1]
  SPJ_1281 [ACO18360.1]
  SPJ_1788 (TreC) [ACO19222.1]
  SPJ_0334 [ACO19893.1]
GH20
  SPJ_2167 [ACO19288.1]
GH20+GH20
  SPJ_0088 [ACO18733.1]
GH23
  SPJ_0965 [ACO19242.1]
GH25
  SPJ_0928 [ACO18329.1]
  SPJ_1479 [ACO20050.1]
GH29
  SPJ_2172 [ACO19336.1]
GH31
  SPJ_0308 [ACO18194.1]
GH32
  SPJ_1619 [ACO18234.1]
  SPJ_1693 [ACO18506.1]
GH35
  SPJ_0090 [ACO19693.1]
GH36
  SPJ_1807 [ACO19224.1]
GH38
  SPJ_2169 [ACO18599.1]
GH73
  SPJ_0906 [ACO18984.1]
GH77
  SPJ_2128 (MalQ) [ACO18465.1]
GH85+CBM32
  SPJ_0467 [ACO18133.1]
GH88
  SPJ_0317 [ACO18371.1]
GH92
  SPJ_2171 [ACO19807.1]
GH95
  SPJ_1550 [ACO19054.1]
  SPJ_2186 [ACO19103.1]
GH98+CBM47+CBM47+CBM47
  SPJ_2185 [ACO20088.1]
GH101+CBM32
  SPJ_0354 [ACO19201.1]
GH125
  SPJ_2170 [ACO18135.1]
GT1
  SPJ_0340 (fragment) [ACO19438.1]
  SPJ_0341 (fragment) [ACO19942.1]
GT2
  SPJ_1512 [ACO18627.1]
  SPJ_1265 [ACO18298.1]
  SPJ_0344 [ACO19481.1]
  SPJ_0125 [ACO18445.1]
  SPJ_0166 [ACO18778.1]
  SPJ_1666 [ACO18969.1]
  SPJ_0343 [ACO19004.1]
  SPJ_1661 [ACO19264.1]
GT2+GT8
  SPJ_1668 [ACO19344.1]
GT4
  SPJ_1655 [ACO18090.1]
  SPJ_1266 [ACO18632.1]
  SPJ_1014 [ACO19179.1]
  SPJ_1013 [ACO19249.1]
GT5
  SPJ_1061 [ACO19297.1]
GT8
  SPJ_1663 [ACO18054.1]
  SPJ_1662 [ACO19538.1]
  SPJ_1654 [ACO18584.1]
  SPJ_0424 (fragment) [ACO19263.1]
  SPJ_1667 [ACO19532.1]
GT8+GT101
  SPJ_1664 [ACO20141.1]
GT28
  SPJ_0639 [ACO19098.1]
GT35
  SPJ_2127 [ACO19267.1]
GT51
  SPJ_0355 [ACO18904.1]
  SPJ_2119 [ACO19013.1]
  SPJ_2018 [ACO19734.1]
GT113
  SPJ_1665 [ACO19557.1]
GT119
  SPJ_1005 [ACO19780.1]
  SPJ_0749 [ACO18333.1]
GT121
  SPJ_1801 [ACO19630.1]
GTnc
  SPJ_0345 [ACO18106.1]
PL12
  SPJ_0322 [ACO18061.1]
CE4
  SPJ_1378 [ACO19092.1]
CE7
  SPJ_1589 [ACO20128.1]
CE9
  SPJ_2062 [ACO19536.1]
CBM34+GH13
  SPJ_0983 [ACO18421.1]
CBM40+GH33
  neuraminidase [ACO19629.1]
CBM40+GH33+GH33
  SPJ_1581 [ACO19530.1]
  SPJ_1242 (NanC) [ACO20071.1]
CBM41+CBM41+CBM48+GH13
  SPJ_0278 [ACO18730.1]
CBM41+CBM48+GH13
  SPJ_1056 (PulA) [ACO19474.1]
CBM47
  SPJ_0771 (fragment) [ACO19102.1]
CBM48+GH13
  SPJ_1058 (GlgB) [ACO18951.1]
CBM50
  SPJ_0130 [ACO18491.1]
CBM70+PL8
  SPJ_0310 [ACO18875.1]